A KEGG organism pathway
Organism: Hydrogenobacter thermophilus (Prokaryotes > Bacteria > Aquificota > Hydrogenobacter)
Derived from the reference map by orthology, which does not show that the pathway is active here.

Reactions:
Phenylpyruvate <=> L-Phenylalanine. L-Phenylalanine + 2-Oxoglutarate <=> Phenylpyruvate + L-Glutamate (R00694, EC 2.6.1.1, 2.6.1.9). Catalysed by aspartate aminotransferase: Hydth_0009; histidinol-phosphate aminotransferase: Hydth_1516.

Name of this pathway: Phenylalanine metabolism - Hydrogenobacter thermophilus
KEGG pathway hte00360
Class: Metabolism > Amino acid metabolism
